D-ribose degradation in Aspergillus ibericus CBS 121593

Class: Carbohydrate metabolism. Proteins placed by automatic annotation (unreviewed entries).

Sub-pathway: D-ribose 5-phosphate from beta-D-ribopyranose
Step 2 of 2: ribokinase (EC 2.7.1.15). Genes: BO80DRAFT_209747 (A0A395HA42)
  D-ribose + ATP = D-ribose 5-phosphate + ADP + H(+) [RHEA:13697]
